Organism: Eucalyptus grandis
Source: MapMan bin assignment (MapMan 3, Phytozome 201)

Genes assigned to this bin (1):
- LOC104455177 (lectin 7)

MapMan bin: signalling > receptor kinases > legume-lectin
Identifier: 30.2.19
Parent bin: signalling > receptor kinases
